Organism: Candidatus Pelagibacter giovannonii. Proteins placed by automatic annotation (unreviewed entries).

Sub-pathway: (R)-lactate from methylglyoxal
Step 2 of 2: hydroxyacylglutathione hydrolase (EC 3.1.2.6). Genes: gloB (E5R92_05230, A0A6H1Q2M6)
  an S-(2-hydroxyacyl)glutathione + H2O = a 2-hydroxy carboxylate + glutathione + H(+) [RHEA:21864]

Pathway: methylglyoxal degradation (secondary metabolite metabolism) in Candidatus Pelagibacter giovannonii.
